One subsystem of EMBL GEMs Nonomuraea coxensis DSM 45129, a genome-scale metabolic model of Nonomuraea coxensis DSM 45129: 5 reactions and 4 genes.
The model file names no subsystems; reactions are grouped by the subsystem or pathway that their identifiers have in BiGG, VMH, KEGG or MetaCyc, so a group may be only a fragment of its pathway.

1. Glucan hydrolysis by beta-1,4- and beta-1,3 glucosidase
   3 H2O + Beta-1,3/1,4-glucan (Barley, n=4, Glc beta1->3,4 Glc) → 4 D-Glucose  (cytosol)
   Genes: WP_020544831.1 or WP_020545982.1 or WP_084685408.1

2. Glucan hydrolysis by beta-1,4- and beta-1,3 glucosidase
   5 H2O + Beta-1,3/1,4-glucan (Barley, n=6, Glc beta1->3,4 Glc) → 6 D-Glucose  (cytosol)
   Genes: WP_020544831.1 or WP_020545982.1 or WP_084685408.1

3. Glucan hydrolysis by beta-1,4- and beta-1,3 glucosidase
   249 H2O + Beta-1,3/1,4-glucan (Barley, n=1500, Glc beta1->3,4 Glc) → 250 Beta-1,3/1,4-glucan (Barley, n=6, Glc beta1->3,4 Glc)  (extracellular space)
   Genes: WP_051112582.1

4. Glucan hydrolysis by beta-1,4- and beta-1,3 glucosidase
   309 H2O + Beta-1,3/1,4-glucan (Barley, n=1500, Glc beta1->3,4 Glc) → 180 Beta-1,3/1,4-glucan (Barley, n=4, Glc beta1->3,4 Glc) + 130 Beta-1,3/1,4-glucan (Barley, n=6, Glc beta1->3,4 Glc)  (extracellular space)
   Genes: WP_051112582.1

5. Glucan hydrolysis by beta-1,4- and beta-1,3 glucosidase
   374 H2O + Beta-1,3/1,4-glucan (Barley, n=1500, Glc beta1->3,4 Glc) → 375 Beta-1,3/1,4-glucan (Barley, n=4, Glc beta1->3,4 Glc)  (extracellular space)
   Genes: WP_051112582.1

Genes: WP_020544831.1, WP_020545982.1, WP_084685408.1, WP_051112582.1

Subsystem: Glucan Metabolism